Carbohydrate-active enzymes of one genome, by CAZy family (JGI protein ids).
Glycoside Hydrolases (GH) in 293 proteins; GlycosylTransferases (GT) in 108 proteins; Polysaccharide Lyases (PL) in 10 proteins; Carbohydrate Esterases (CE) in 27 proteins; Auxiliary Activitys (AA) in 76 proteins; Carbohydrate-Binding Modules (CBM) in 29 proteins

GH1
  187071
  197391
  185944
GH2
  196445
  191090
  185341
  197376
  191858
GH3
  189941
  197597
  183924
  191129
  197647
  188318
  194240
  195152
  196597
  190741
  191586
  188316
  194357
  186093
  187328
  191375
  189003
  189683
  191657
GH5
  186130
  184525
  195613
  189343
  190377
  192201
  191157
  190361
  194344
  188628
  184920
  192642
  195965
  197769
  190917
  194143
GH7
  188294
  189017
GH10
  188986
  193351
GH11
  191310
  186054
GH12
  193744
  195756
  192116
  192282
GH13
  185436
  191762
  188931
  190074
  184793
  187078
  188477
  186499
  197257
  197319
GH13+CBM20
  186038
GH13+GH133
  189584
GH13+GT5
  185435
  187621
GH15
  192859
GH15+CBM20
  192567
GH16
  193196
  184547
  195716
  191664
  186117
  186824
  194853
  195332
  191743
  190820
  190336
  190323
  192322
  192527
  196475
  187129
GH17
  192173
  192046
  192695
  192458
  190924
  184408
  193975
  197171
GH18
  197004
  196063
  187032
  197096
  188744
  188180
  187548
  191134
  188235
  185275
  191677
  192478
  187416
GH20
  190616
  194175
GH24
  193812
  193644
GH27+CBM35
  189079
GH28
  183956
  187044
  185488
  195992
  189147
  189318
  188570
  185487
  194569
  188789
  191028
  197075
  184117
  190826
  187400
GH29
  196631
GH30
  184555
  183765
GH31
  192974
  192588
  193649
  192844
  193858
  193488
  191336
  190356
  186141
  186596
  193648
  186429
  185563
  192973
GH31+CBM20+GH31
  195821
GH32
  184851
  185538
  197322
  185057
GH35
  194335
  184267
  195154
  187969
  188545
  189947
GH36
  190142
  197383
GH37
  196180
  190441
GH38
  195371
GH39
  197307
  195249
GH43
  185471
  192976
  192068
  187088
  196490
  189811
  190614
  188606
  185727
  185964
  197033
  191500
  194029
  195188
  190615
  197114
  187891
GH43+CBM32
  186148
GH43+CBM35
  185411
GH43+CBM91
  193638
GH43+GH43
  192996
GH45
  193183
GH47
  195487
  196311
  190031
  191854
  185282
  195123
  187888
  195255
GH51
  197420
  190284
GH53
  196588
  185362
GH54+CBM42
  197599
GH55
  189178
  193608
  195195
  188501
  188804
GH63
  190374
GH64
  187401
  186242
  194717
  186542
  185515
GH65
  186452
GH67
  194308
GH71
  188640
  185783
GH72
  197616
  196827
  195812
  193817
  196402
  191925
  189331
GH72+CBM43
  187560
GH75
  189454
GH76
  193703
  193637
  196586
  186420
  193730
  191535
  197593
GH78
  191217
  190872
  186935
  197548
  190822
  190895
GH79
  185672
  194938
  196549
  187625
  188453
  197210
GH81
  185631
GH88
  193097
  190110
GH92
  185460
  185753
  193024
  185751
  185141
  187062
  185752
  184737
GH93
  189946
  191018
GH95
  197121
  197122
GH105
  191135
  184862
  187325
  194127
GH114
  189931
GH115
  190451
GH125
  189711
  192208
  187264
GH127
  186610
GH128
  196815
  195963
  194601
  191729
  193607
GH130
  191930
GH131
  194615
GH132
  187437
GH135
  187486
  187485
  189697
GH142
  185255
GH152
  191092
GH154
  184078
GHnc
  194952
  193406
  189545
  184929
  184928
  197365
  184366
  194347
  188148
  184069
GT1
  188355
  184293
  191011
  188430
  194139
  196592
GT2
  190448
  188842
  196015
  194521
  188642
  192166
  188641
  186304
  194673
  195755
  194674
  197003
  192081
  187353
  186292
  183849
  193838
  189297
  187270
GT3
  185503
GT4
  187971
  190034
  192155
  186019
  188409
GT8
  184329
  196247
  193610
  191341
  192961
  184244
  190800
  195006
  193529
GT15
  190027
  196494
  187039
GT17
  183658
  196401
  194447
GT20
  190543
  194918
  191008
GT21
  195555
GT22
  192042
  190798
  184503
  194927
GT24
  194823
GT31
  194745
  197659
GT32
  187980
  185874
  190353
  183786
  191778
GT33
  195642
GT34
  192427
  188325
  183667
  185210
GT35
  193105
GT39
  194246
  196426
  184158
GT41
  183976
GT48
  187561
GT50
  188245
GT57
  188213
  195488
GT58
  187367
GT62
  187250
  193118
  196204
GT66
  189269
GT69
  196553
  197711
GT71
  193119
  189563
  192665
  183789
GT90
  191746
  191817
  191968
  189915
  185763
GTnc
  188978
  189620
  191871
  189847
  184520
  185183
  196440
  191612
  184454
  191536
  187952
  192801
  191872
  192570
PL1
  196727
  187529
  184471
PL3
  195307
  193945
  188577
PL4
  197118
  184860
PL7
  189038
PL26
  194695
CE3
  189407
CE4
  184957
  190527
  184041
CE5
  186906
  193121
  184905
  195819
  186055
  194741
  183917
  191209
  196636
  183759
  191766
CE8
  194088
  187043
CE9
  190740
  187420
CE12
  188924
  188979
CE16
  189327
  190599
  184939
  185743
  188872
CEnc
  194570
AA1
  194041
  185726
  196870
  188248
  191988
  196776
  189769
  186703
  196008
  194326
  195079
  193009
  190633
  189374
  186909
  193784
AA2
  193100
  192199
  187489
  184410
AA3
  194977
  194244
  197389
  190330
  183808
  193968
  191558
  188457
  191266
  186979
  185377
  194526
  194430
  187659
  190985
  187660
  194978
  185542
  193655
  194976
  187425
  185378
  191282
  184728
  195772
  190868
  186392
  195902
  195655
  186236
AA4
  196119
  196118
AA5
  191453
  187212
  188671
  186432
  187211
AA6
  193421
AA7
  189487
  190064
  186085
  186736
AA8+AA3
  185517
AA9
  195989
  184434
AA11
  196031
  185550
  188678
  193765
  188749
AA12
  186881
  197379
AA16
  192888
CBM13
  192730
CBM14
  189855
CBM18
  194659
  185797
CBM18+CBM18+AA5
  193111
CBM18+GH18
  184808
CBM18+GH42
  195750
CBM18+GHnc
  186754
CBM20
  188329
CBM20+AA1
  192534
CBM21
  185449
CBM48
  188763
  189650
CBM48+GH13
  196362
CBM50
  185505
  184010
  196958
CBM50+CBM50+CBM50
  189398
CBM52
  197336
CBM63
  196369

Name of this entry: Passalora fulva v1 (Clafu1).